Vesicle trafficking > endocytic trafficking > ESCRT-mediated sorting > ESCRT-III complex
Manihot esculenta, MapMan bin assignment (MapMan store resource 540)

Identifier: 22.3.1.3
Parent bin: Vesicle trafficking > endocytic trafficking > ESCRT-mediated sorting
Child terms with annotated genes: Vesicle trafficking > endocytic trafficking > ESCRT-mediated sorting > ESCRT-III complex > component VPS20 (1); Vesicle trafficking > endocytic trafficking > ESCRT-mediated sorting > ESCRT-III complex > component VPS32/SNF7 (2); Vesicle trafficking > endocytic trafficking > ESCRT-mediated sorting > ESCRT-III complex > component VPS2/CHMP2 (6); Vesicle trafficking > endocytic trafficking > ESCRT-mediated sorting > ESCRT-III complex > component VPS24 (2); Vesicle trafficking > endocytic trafficking > ESCRT-mediated sorting > ESCRT-III complex > associated component VPS46/CHMP1 (2); Vesicle trafficking > endocytic trafficking > ESCRT-mediated sorting > ESCRT-III complex > associated component VPS60 (1); Vesicle trafficking > endocytic trafficking > ESCRT-mediated sorting > ESCRT-III complex > associated component FREE1 (2); Vesicle trafficking > endocytic trafficking > ESCRT-mediated sorting > ESCRT-III complex > regulatory component PROS (1); Vesicle trafficking > endocytic trafficking > ESCRT-mediated sorting > ESCRT-III complex > regulatory component FYVE4 (1)

Vesicle trafficking > endocytic trafficking > ESCRT-mediated sorting > ESCRT-III complex > component VPS20 (1):
LOC110616586

Vesicle trafficking > endocytic trafficking > ESCRT-mediated sorting > ESCRT-III complex > component VPS32/SNF7 (2):
LOC110602810, manes.03g029800

Vesicle trafficking > endocytic trafficking > ESCRT-mediated sorting > ESCRT-III complex > component VPS2/CHMP2 (6):
LOC110603123, LOC110603609, LOC110610519, LOC110612821, LOC110627435, LOC110629055

Vesicle trafficking > endocytic trafficking > ESCRT-mediated sorting > ESCRT-III complex > component VPS24 (2):
manes.04g014000, LOC110627124

Vesicle trafficking > endocytic trafficking > ESCRT-mediated sorting > ESCRT-III complex > associated component VPS46/CHMP1 (2):
- LOC110613863 (ESCRT-related protein CHMP1B)
- LOC110625434 (ESCRT-related protein CHMP1B)

Vesicle trafficking > endocytic trafficking > ESCRT-mediated sorting > ESCRT-III complex > associated component VPS60 (1):
LOC110625334

Vesicle trafficking > endocytic trafficking > ESCRT-mediated sorting > ESCRT-III complex > associated component FREE1 (2):
manes.18g011300, LOC110615470

Vesicle trafficking > endocytic trafficking > ESCRT-mediated sorting > ESCRT-III complex > regulatory component PROS (1):
LOC110625449

Vesicle trafficking > endocytic trafficking > ESCRT-mediated sorting > ESCRT-III complex > regulatory component FYVE4 (1):
LOC110601474
